GMP biosynthesis in Anaerococcus octavius

Class: Purine metabolism. Proteins placed by automatic annotation (unreviewed entries).

Sub-pathway: GMP from XMP (L-Gln route)
Step 1 of 1: GMP synthase (glutamine-hydrolyzing) (EC 6.3.5.2). Genes: guaA (CYJ34_01035, A0A2I1MB30)
  XMP + L-glutamine + ATP + H2O = GMP + L-glutamate + AMP + diphosphate + 2 H(+) [RHEA:11680]
